# FoxO signaling pathway - Oncorhynchus tshawytscha (Chinook salmon)
KEGG pathway otw04068
Organism: Oncorhynchus tshawytscha (Chinook salmon) (Eukaryotes > Animals > Fishes > other Teleostei)
The steps and any description are KEGG's general ones. This genome's genes are matched to them by orthology.
Class: Environmental Information Processing > Signal transduction

The forkhead box O (FOXO) family of transcription factors regulates the expression of genes in cellular physiological events including apoptosis, cell-cycle control, glucose metabolism, oxidative stress resistance, and longevity. A central regulatory mechanism of FOXO proteins is phosphorylation by the serine-threonine kinase Akt/protein kinase B (Akt/PKB), downstream of phosphatidylinositol 3-kinase (PI3K), in response to insulin or several growth factors. Phosphorylation at three conserved residues results in the export of FOXO proteins from the nucleus to the cytoplasm, thereby decreasing expression of FOXO target genes. In contrast, the stress-activated c-Jun N-terminal kinase (JNK) and the energy sensing AMP-activated protein kinase (AMPK), upon oxidative and nutrient stress stimuli phosphorylate and activate FoxOs. Aside from PKB, JNK and AMPK, FOXOs are regulated by multiple players through several post-translational modifications, including phosphorylation, but also acetylation, methylation and ubiquitylation.

## Interactions and regulation (reference wiring, genes placed by orthology)
- tgfb2 group (tgfb2, tgfb5, 112231247 [TGFB1], 112228884 [TGFB1], 112240152 [TGFB1], 112255920 [TGFB2], 112223175 [TGFB2], 112217963 [TGFB3], 112256698 [TGFB3], 112238812 [TGFB3], 112233166 [TGFB3]) activates tgfbr1b group (tgfbr1b, tgfbr2l, 112260530 [TGFBR1], 112226882 [TGFBR1], 112215283 [TGFBR1], 112264984 [TGFBR2], 112225563 [TGFBR2], 112239812 [TGFBR2], 112241489 [TGFBR2], 112229968 [TGFBR2], 121843252 [TGFBR2]).
- tgfbr1b group activates smad3b/112235777 [SMAD3].
- ADP activates 112250849 [STK11]/112260836 [STK11]/112226590 [STK11].
- 112250849 [STK11]/112260836 [STK11]/112226590 [STK11] activates prkaa2 group (prkaa2, prkab2, prkab1a, prkag3b, 112251091 [PRKAA], 112230882 [PRKAA], 112220217 [PRKAA], 112260862 [PRKAB], 112248390 [PRKAB], 112253920 [PRKAG], 112233576 [PRKAG], 112254606 [PRKAG], 112260549 [PRKAG], 112232700 [PRKAG], 112226860 [PRKAG], 112217541 [PRKAG]) and foxo1a group (foxo1a, foxo3b, 112218371 [FOXO1], 112228186 [FOXO1], 112261501 [FOXO3], 112250331 [FOXO3], 112256920 [FOXO3], 112256219 [FOXO4], 112220917 [FOXO4], 112246612 [FOXO6], 112246120 [FOXO6]) by phosphorylation.
- prkaa2 group activates foxo1a group by phosphorylation.
- AMP activates 112250849 [STK11]/112260836 [STK11]/112226590 [STK11].
- smad4a group (smad4a, 112228561 [SMAD4], 112229740 [SMAD4], 112257537 [SMAD4], 112248311 [SMAD4], 112222845 [SMAD4], 112263427 [SMAD4], 112264720 [SMAD4]) activates smad3b/112235777 [SMAD3].
- mapk10 group (mapk10, mapk8b, 112252764 [JNK], 112220751 [JNK], 112252352 [JNK], 112224208 [JNK], 112231415 [JNK], 112219617 [JNK]) activates foxo1a group by phosphorylation.
- 112254134 [STK4] activates foxo1a group by phosphorylation.
- nlk2 group (nlk2, 112251290 [NLK], 112258406 [NLK], 112267223 [NLK]) inhibits foxo1a group by phosphorylation.
- 112214206 [IGF1]/112217005 [IGF1] activates igf1ra/112252377 [IGF1R]/112224871 [IGF1R].
- igf1ra/112252377 [IGF1R]/112224871 [IGF1R] activates irs1 group (irs1, 112229124 [IRS1], 112257780 [IRS1], si:ch73-335l21.1, 112233838 [IRS1], 112230587 [IRS2], 112214510 [IRS2], 112266609 [IRS2], 112225416 [IRS2], 112220193 [IRS2], 112241326 [IRS2], 112236594 [IRS2]).
- irs1 group activates pik3cd group (pik3cd, pik3ca, pik3r1, 112267269 [PIK3CA_B_D], 112260202 [PIK3CA_B_D], 112227144 [PIK3CA_B_D], zgc:158659, 112266167 [PIK3CA_B_D], 112260699 [PIK3R1_2_3], 112250738 [PIK3R1_2_3], 112260309 [PIK3R1_2_3], 112244626 [PIK3R1_2_3], 112252131 [PIK3R1_2_3], 112226747 [PIK3R1_2_3], 112248937 [PIK3R1_2_3], 112230790 [PIK3R1_2_3], 112234933 [PIK3R1_2_3], 112250872 [PIK3R1_2_3]).
- pik3cd group activates Phosphatidylinositol-3,4,5-trisphosphate.
- Phosphatidylinositol-3,4,5-trisphosphate activates pdpk1b/112224117 [PDPK1].
- pdpk1b/112224117 [PDPK1] activates ikbkb group (ikbkb, 112223895 [IKBKA], 112224128 [IKBKA], 112223622 [IKBKA]), akt2 group (akt2, akt3a, 112250387 [AKT], 112256640 [AKT], 112225150 [AKT], 112261841 [AKT], 112230362 [AKT], 112265172 [AKT], 112217662 [AKT], 112231417 [AKT], 112267273 [AKT]) and sgk1 group (sgk1, sgk3, 112264320 [SGK1], 112229574 [SGK1], 121846459 [SGK1], 112215824 [SGK2], 112254332 [SGK2], 112222127 [SGK2], 112234075 [SGK3]) by phosphorylation.
- sgk1 group inhibits foxo1a group by phosphorylation.
- akt2 group activates ikbkb group by phosphorylation.
- akt2 group inhibits foxo1a group by phosphorylation.
- ikbkb group inhibits foxo1a group by phosphorylation.
- ikbkb group inhibits 112253032 [PTEN] group (112253032 [PTEN], 112254533 [PTEN], 112224277 [PTEN], 112223442 [PTEN]).
- 112253032 [PTEN] group inhibits Phosphatidylinositol-3,4,5-trisphosphate by dephosphorylation.
- 112255913 [INS]/112259393 [INS]/112234673 [INS] activates 112251212 [INSR] group (112251212 [INSR], 112251449 [INSR], 112226585 [INSR], 112260900 [INSR]).
- 112251212 [INSR] group activates irs1 group.
- setd7 inhibits foxo1a group by methylation.
- L-Glutamate activates grm1a/grm1b/112217708 [GRM1].
- grm1a/grm1b/112217708 [GRM1] binds homer3b group (homer3b, homer1b, 112244609 [HOMER], 112260318 [HOMER], 112220280 [HOMER], 112242394 [HOMER], 112252119 [HOMER], 112230821 [HOMER]) and 112216339 [AGAP2].
- homer3b group indirectly activates pik3cd group.
- 112216339 [AGAP2] indirectly activates pik3cd group.
- il6/112264462 [IL6] indirectly activates 112258660 [STAT3]/112225989 [STAT3].
- 112258660 [STAT3]/112225989 [STAT3] activates foxo1a group.
- il10/112236527 [IL10] indirectly activates 112258660 [STAT3]/112225989 [STAT3].
- 112226146 [CSNK1E] group (112226146 [CSNK1E], 112258765 [CSNK1E], 112258792 [CSNK1E], 112224408 [CSNK1E]) activates foxo1a group by phosphorylation.
- mapk12a group (mapk12a, mapk14a, mapk13, 112214239 [P38], 112214240 [P38], 112221631 [P38], 112254157 [P38], 112221833 [P38], 112216970 [P38], 112216971 [P38], 112235071 [P38], 112218743 [P38], 112216384 [P38]) activates foxo1a group by phosphorylation.
- cdk2/112216259 [CDK2] inhibits foxo1a group by phosphorylation.
- 112252028 [PRMT1]/112252080 [PRMT1] activates foxo1a group by methylation.
- usp7 inhibits foxo1a group.
- foxo1a group induces expression of ccnb1 group (ccnb1, ccnb2, ccnb3, 112220405 [CCNB1], 112264049 [CCNB1], 112249181 [CCNB2], 112231150 [CCNB3]), ccnd2a group (ccnd2a, ccndx, 112218887 [CCND1], 112252678 [CCND1], 112263573 [CCND1], 112249039 [CCND1], 112214224 [CCND2], 112252585 [CCND2], 112216983 [CCND2]), 112263138 [CCNG2] group (112263138 [CCNG2], 112232838 [CCNG2], 112257322 [CCNG2], 112220028 [CCNG2]), cdkn2, 112230133 [CDKN2D], cdkn1a group (cdkn1a, 112254565 [CDKN1A], 112214357 [CDKN1A], 112216848 [CDKN1A]), 112214453 [CDKN1B] group (112214453 [CDKN1B], 112216753 [CDKN1B], 112218171 [CDKN1B], 112240696 [CDKN1B]), rbl2 group (rbl2, 112252634 [RBL2], 112264064 [RBL2], 112249362 [RBL2]), plk1 group (plk1, plk2b, plk3, 112220000 [PLK2], 112248580 [PLK2], 112260461 [PLK3], 112256743 [PLK4]), gadd45ab group (gadd45ab, gadd45gb.1, gadd45ga, 112250716 [GADD45], 112260284 [GADD45], 112249878 [GADD45], 112252104 [GADD45], 112263967 [GADD45], 112230512 [GADD45], 112219829 [GADD45], 112230565 [GADD45], 112227088 [GADD45]), 112251074 [TNFSF6]/112248671 [TNFSF6]/112263074 [TNFSF6], bcl2l11/112255614 [BCL2L11], tnfsf10/112236919 [TNFSF10], 112260186 [BCL6] group (112260186 [BCL6], 112227128 [BCL6], 121846647 [BCL6], 112247788 [BCL6]), zgc:73226 group (zgc:73226, 112253054 [BNIP3], 112214475 [BNIP3], 112236301 [BNIP3]), 112240763 [ATG12]/112247686 [ATG12], gabarapl2 group (gabarapl2, 112253764 [GABARAP], 112214757 [GABARAP], 112229012 [GABARAP], 112225868 [GABARAP], 112238146 [GABARAP], 112260042 [GABARAP]), cat/112230404 [katE]/112265579 [katE], sod2, atm, pck2/pck1/112215306 [pckA], g6pc3 group (g6pc3, 112258789 [G6PC], 112224175 [G6PC], 112224176 [G6PC], 112236295 [G6PC], 112223541 [G6PC]), il7r/112257526 [IL7R], klf2a group (klf2a, 112252192 [KLF2], 112239790 [KLF2], 112226589 [KLF2]), s1pr1 group (s1pr1, 112251541 [S1PR1], 112250771 [S1PR4], 112252176 [S1PR4]), rag1/rag2 and fbxo25/112241695 [FBXO25_32].
- egf activates 112232691 [EGFR] group (112232691 [EGFR], 112226767 [EGFR], 112260663 [EGFR], 112227760 [EGFR]).
- 112232691 [EGFR] group activates 112234604 [GRB2] group (112234604 [GRB2], 112230281 [GRB2], 112264096 [GRB2], 112258867 [GRB2]).
- 112234604 [GRB2] group activates sos2 group (sos2, 112265983 [SOS], 112230419 [SOS], 112255836 [SOS]).
- sos2 group activates kras group (kras, 112252501 [HRAS], 112218668 [HRAS], 112252543 [KRAS], zgc:55558).
- kras group activates raf1a group (raf1a, araf, 121843711 [BRAF], 112222214 [RAF1], 112265332 [ARAF]).
- raf1a group activates map2k1 group (map2k1, map2k2a, map2k2b, 112231367 [MAP2K2]) by phosphorylation.
- map2k1 group activates mapk3 group (mapk3, 112262493 [ERK], 112251959 [ERK], 112237408 [ERK], 112242516 [ERK]) by phosphorylation.
- mapk3 group inhibits foxo1a group by phosphorylation.

## Genes
- 112231247: transforming growth factor beta-1 proprotein [K13375]
- 112228884: transforming growth factor beta-1 proprotein [K13375]
- 112240152: transforming growth factor beta-1 proprotein-like [K13375]
- 112255920: transforming growth factor beta-2 proprotein-like [K13376]
- 112223175: transforming growth factor beta-2 proprotein [K13376]
- tgfb2 (112234066): transforming growth factor beta-2 proprotein [K13376]
- tgfb5 (112221169): transforming growth factor beta-2 proprotein [K13376]
- 112217963: transforming growth factor beta-3 proprotein isoform X1 [K13377]
- 112256698: transforming growth factor beta-3 proprotein [K13377]
- 112238812: transforming growth factor beta-3 proprotein isoform X1 [K13377]
- 112233166: transforming growth factor beta-3 proprotein-like [K13377]
- 112260530: TGF-beta receptor type-1 [K04674; EC 2.7.11.30]
- tgfbr1b (112227836): TGF-beta receptor type-1 isoform X2 [K04674; EC 2.7.11.30]
- 112226882: TGF-beta receptor type-1 [K04674; EC 2.7.11.30]
- 112215283: TGF-beta receptor type-1 isoform X1 [K04674; EC 2.7.11.30]
- 112264984: TGF-beta receptor type-2 [K04388; EC 2.7.11.30]
- 112225563: TGF-beta receptor type-2 isoform X1 [K04388; EC 2.7.11.30]
- 112239812: LOW QUALITY PROTEIN: TGF-beta receptor type-2 [K04388; EC 2.7.11.30]
- tgfbr2l (112239013): TGF-beta receptor type-2 [K04388; EC 2.7.11.30]
- 112241489: TGF-beta receptor type-2 [K04388; EC 2.7.11.30]
- 112229968: TGF-beta receptor type-2 isoform X1 [K04388; EC 2.7.11.30]
- 121843252: TGF-beta receptor type-2-like [K04388; EC 2.7.11.30]
- 112228561: LOW QUALITY PROTEIN: mothers against decapentaplegic homolog 4 [K04501]
- 112229740: mothers against decapentaplegic homolog 4 isoform X1 [K04501]
- 112257537: mothers against decapentaplegic homolog 4 isoform X1 [K04501]
- 112248311: mothers against decapentaplegic homolog 4 [K04501]
- 112222845: mothers against decapentaplegic homolog 4 isoform X1 [K04501]
- smad4a (112219493): mothers against decapentaplegic homolog 4a isoform X1 [K04501]
- 112263427: mothers against decapentaplegic homolog 4 [K04501]
- 112264720: mothers against decapentaplegic homolog 4 isoform X2 [K04501]
- 112235777: mothers against decapentaplegic homolog 3 [K23605]
- smad3b (112238080): mothers against decapentaplegic homolog 3b isoform X1 [K23605]
- 112250849: serine/threonine-protein kinase STK11 [K07298; EC 2.7.11.1]
- 112260836: serine/threonine-protein kinase STK11 [K07298; EC 2.7.11.1]
- 112226590: LOW QUALITY PROTEIN: serine/threonine-protein kinase STK11 [K07298; EC 2.7.11.1]
- 112251091: 5'-AMP-activated protein kinase catalytic subunit alpha-2 isoform X1 [K07198; EC 2.7.11.31]
- 112230882: 5'-AMP-activated protein kinase catalytic subunit alpha-1 [K07198; EC 2.7.11.31]
- 112220217: 5'-AMP-activated protein kinase catalytic subunit alpha-1 [K07198; EC 2.7.11.31]
- prkaa2 (112260362): 5'-AMP-activated protein kinase catalytic subunit alpha-2 isoform X1 [K07198; EC 2.7.11.31]
- 112260862: 5'-AMP-activated protein kinase subunit beta-2 [K07199]
- 112248390: 5'-AMP-activated protein kinase subunit beta-1 [K07199]
- prkab2 (112226519): 5'-AMP-activated protein kinase subunit beta-2 [K07199]
- prkab1a (112219380): 5'-AMP-activated protein kinase subunit beta-1a isoform X1 [K07199]
- 112253920: 5'-AMP-activated protein kinase subunit gamma-1 isoform X3 [K07200]
- 112233576: 5'-AMP-activated protein kinase subunit gamma-2 isoform X1 [K07200]
- 112254606: 5'-AMP-activated protein kinase subunit gamma-1 [K07200]
- 112260549: 5'-AMP-activated protein kinase subunit gamma-1 isoform X1 [K07200]
- 112232700: 5'-AMP-activated protein kinase subunit gamma-1-like isoform X1 [K07200]
- prkag3b (112240217): 5'-AMP-activated protein kinase subunit gamma-3b isoform X1 [K07200]
- 112226860: 5'-AMP-activated protein kinase subunit gamma-1 isoform X1 [K07200]
- 112217541: 5'-AMP-activated protein kinase subunit gamma-1 isoform X1 [K07200]
- 112251290: serine/threonine-protein kinase NLK2 [K04468; EC 2.7.11.24]
- 112258406: serine/threonine-protein kinase NLK2 isoform X1 [K04468; EC 2.7.11.24]
- 112267223: serine/threonine-protein kinase NLK [K04468; EC 2.7.11.24]
- nlk2 (112265656): serine/threonine-protein kinase NLK [K04468; EC 2.7.11.24]
- 112257530: S-phase kinase-associated protein 2 [K03875]
- mdm2 (112262208): E3 ubiquitin-protein ligase Mdm2 [K06643; EC 2.3.2.27]
- setd7 (112220930): histone-lysine N-methyltransferase SETD7 isoform X1 [K11431; EC 2.1.1.364]
- ep300b (112226125): LOW QUALITY PROTEIN: histone acetyltransferase p300 [K04498; EC 2.3.1.48]
- 112224788: LOW QUALITY PROTEIN: histone acetyltransferase p300 [K04498; EC 2.3.1.48]
- 112258529: LOW QUALITY PROTEIN: histone acetyltransferase p300-like [K04498; EC 2.3.1.48]
- crebbpb (112225784): LOW QUALITY PROTEIN: CREB binding protein b [K04498; EC 2.3.1.48]
- crebbpa (112238381): CREB-binding protein [K04498; EC 2.3.1.48]
- 112258813: histone acetyltransferase p300-like isoform X1 [K04498; EC 2.3.1.48]
- 112252524: NAD-dependent protein deacetylase sirtuin-1 isoform X1 [K11411; EC 2.3.1.286]
- 112252789: NAD-dependent protein deacetylase sirtuin-1 [K11411; EC 2.3.1.286]
- usp7 (112240744): ubiquitin carboxyl-terminal hydrolase 7 isoform X1 [K11838; EC 3.4.19.12]
- 112260046: solute carrier family 2, facilitated glucose transporter member 4 [K07191]
- 112214760: solute carrier family 2, facilitated glucose transporter member 4 isoform X1 [K07191]
- 112252764: mitogen-activated protein kinase 8 isoform X1 [K04440; EC 2.7.11.24]
- 112220751: mitogen-activated protein kinase 9 isoform X1 [K04440; EC 2.7.11.24]
- 112252352: mitogen-activated protein kinase 8 isoform X1 [K04440; EC 2.7.11.24]
- 112224208: mitogen-activated protein kinase 8-like isoform X3 [K04440; EC 2.7.11.24]
- 112231415: mitogen-activated protein kinase 9 [K04440; EC 2.7.11.24]
- 112219617: mitogen-activated protein kinase 10 isoform X1 [K04440; EC 2.7.11.24]
- mapk10 (112257338): mitogen-activated protein kinase 10 isoform X2 [K04440; EC 2.7.11.24]
- mapk8b (112223506): mitogen-activated protein kinase 8 isoform X1 [K04440; EC 2.7.11.24]
- 112254134: serine/threonine-protein kinase 4 isoform X1 [K04411]
- 112214206: insulin-like growth factor 1 [K05459]
- 112217005: insulin-like growth factor 1 [K05459]
- igf1ra (112218557): insulin-like growth factor 1a receptor isoform X1 [K05087; EC 2.7.10.1]
- 112252377: insulin-like growth factor 1 receptor [K05087; EC 2.7.10.1]
- 112224871: insulin-like growth factor 1 receptor isoform X1 [K05087; EC 2.7.10.1]
- 112255913: insulin-like [K04526]
- 112259393: insulin [K04526]
- 112234673: insulin-like [K04526]
- 112251212: insulin receptor [K04527; EC 2.7.10.1]
- 112251449: insulin receptor-like isoform X1 [K04527; EC 2.7.10.1]
- 112226585: insulin receptor [K04527; EC 2.7.10.1]
- 112260900: insulin receptor-like [K04527; EC 2.7.10.1]
- 112229124: insulin receptor substrate 1-B-like [K16172]
- 112257780: insulin receptor substrate 1-B-like [K16172]
- irs1 (112216688): insulin receptor substrate 1-B isoform X1 [K16172]
- si:ch73-335l21.1 (112259956): insulin receptor substrate 1-B isoform X1 [K16172]
- 112233838: LOW QUALITY PROTEIN: insulin receptor substrate 1-B [K16172]
- 112230587: insulin receptor substrate 2-B-like [K07187]
- 112214510: insulin receptor substrate 2-B [K07187]
- 112266609: LOW QUALITY PROTEIN: insulin receptor substrate 2 [K07187]
- 112225416: insulin receptor substrate 2 [K07187]
- 112220193: insulin receptor substrate 2-like [K07187]
- 112241326: insulin receptor substrate 2 [K07187]
- 112236594: LOW QUALITY PROTEIN: insulin receptor substrate 2-B [K07187]
- 112267269: phosphatidylinositol 4,5-bisphosphate 3-kinase catalytic subunit beta isoform [K00922; EC 2.7.1.153]
- pik3cd (112216060): phosphatidylinositol 4,5-bisphosphate 3-kinase catalytic subunit delta isoform isoform X1 [K00922; EC 2.7.1.153]
- 112260202: phosphatidylinositol 4,5-bisphosphate 3-kinase catalytic subunit alpha isoform [K00922; EC 2.7.1.153]
- 112227144: phosphatidylinositol 4,5-bisphosphate 3-kinase catalytic subunit alpha isoform [K00922; EC 2.7.1.153]
- pik3ca (112251044): phosphatidylinositol 4,5-bisphosphate 3-kinase catalytic subunit alpha isoform isoform X1 [K00922; EC 2.7.1.153]
- zgc:158659 (112265788): phosphatidylinositol 4,5-bisphosphate 3-kinase catalytic subunit alpha isoform [K00922; EC 2.7.1.153]
- 112266167: phosphatidylinositol 4,5-bisphosphate 3-kinase catalytic subunit beta isoform-like [K00922; EC 2.7.1.153]
- 112260699: phosphatidylinositol 3-kinase regulatory subunit gamma [K02649]
- 112250738: phosphatidylinositol 3-kinase regulatory subunit gamma [K02649]
- 112260309: phosphatidylinositol 3-kinase regulatory subunit gamma [K02649]
- 112244626: phosphatidylinositol 3-kinase regulatory subunit gamma isoform X2 [K02649]
- 112252131: phosphatidylinositol 3-kinase regulatory subunit gamma [K02649]
- 112226747: phosphatidylinositol 3-kinase regulatory subunit gamma [K02649]
- 112248937: phosphatidylinositol 3-kinase regulatory subunit alpha [K02649]
- 112230790: phosphatidylinositol 3-kinase regulatory subunit alpha isoform X2 [K02649]
- 112234933: phosphatidylinositol 3-kinase regulatory subunit gamma isoform X1 [K02649]
- 112250872: phosphatidylinositol 3-kinase regulatory subunit gamma isoform X1 [K02649]
- pik3r1 (112220315): phosphatidylinositol 3-kinase regulatory subunit alpha isoform X1 [K02649]
- 112224117: 3-phosphoinositide-dependent protein kinase 1 [K06276; EC 2.7.11.1]
- pdpk1b (112223683): 3-phosphoinositide-dependent protein kinase 1 isoform X1 [K06276; EC 2.7.11.1]
- 112223895: inhibitor of nuclear factor kappa-B kinase subunit alpha isoform X1 [K04467; EC 2.7.11.10]
- 112224128: inhibitor of nuclear factor kappa-B kinase subunit alpha [K04467; EC 2.7.11.10]
- 112223622: inhibitor of nuclear factor kappa-B kinase subunit alpha isoform X1 [K04467; EC 2.7.11.10]
- ikbkb (112263933): inhibitor of nuclear factor kappa-B kinase subunit beta [K07209; EC 2.7.11.10]
- 112253032: phosphatidylinositol 3,4,5-trisphosphate 3-phosphatase and dual-specificity protein phosphatase PTEN isoform X1 [K01110; EC 3.1.3.16, 3.1.3.48, 3.1.3.67]
- 112254533: phosphatidylinositol 3,4,5-trisphosphate 3-phosphatase and dual-specificity protein phosphatase PTEN isoform X1 [K01110; EC 3.1.3.16, 3.1.3.48, 3.1.3.67]
- 112224277: phosphatidylinositol 3,4,5-trisphosphate 3-phosphatase and dual-specificity protein phosphatase PTEN isoform X1 [K01110; EC 3.1.3.16, 3.1.3.48, 3.1.3.67]
- 112223442: phosphatidylinositol 3,4,5-trisphosphate 3-phosphatase and dual-specificity protein phosphatase PTEN isoform X1 [K01110; EC 3.1.3.16, 3.1.3.48, 3.1.3.67]
- 112250387: RAC-alpha serine\/threonine-protein kinase isoform X1 [K04456; EC 2.7.11.1]
- 112256640: RAC-alpha serine\/threonine-protein kinase isoform X1 [K04456; EC 2.7.11.1]
- 112225150: RAC-beta serine\/threonine-protein kinase [K04456; EC 2.7.11.1]
- 112261841: RAC-alpha serine\/threonine-protein kinase [K04456; EC 2.7.11.1]
- 112230362: RAC-gamma serine\/threonine-protein kinase [K04456; EC 2.7.11.1]
- akt2 (112265711): RAC-beta serine/threonine-protein kinase [K04456; EC 2.7.11.1]
- akt3a (112224566): RAC-gamma serine/threonine-protein kinase [K04456; EC 2.7.11.1]
- 112265172: RAC-gamma serine\/threonine-protein kinase [K04456; EC 2.7.11.1]
- 112217662: RAC-alpha serine\/threonine-protein kinase isoform X2 [K04456; EC 2.7.11.1]
- 112231417: RAC-beta serine\/threonine-protein kinase-like [K04456; EC 2.7.11.1]
- 112267273: RAC-beta serine\/threonine-protein kinase [K04456; EC 2.7.11.1]
- sgk1 (112237373): LOW QUALITY PROTEIN: serine/threonine-protein kinase Sgk1 [K13302; EC 2.7.11.1]
- 112264320: serine/threonine-protein kinase Sgk1 [K13302; EC 2.7.11.1]
- 112229574: serine/threonine-protein kinase Sgk1 isoform X1 [K13302; EC 2.7.11.1]
- 121846459: serine/threonine-protein kinase Sgk1-like isoform X1 [K13302; EC 2.7.11.1]
- 112215824: serine/threonine-protein kinase Sgk2 [K13303; EC 2.7.11.1]
- 112254332: serine/threonine-protein kinase Sgk2 isoform X1 [K13303; EC 2.7.11.1]
- 112222127: serine/threonine-protein kinase Sgk2 [K13303; EC 2.7.11.1]
- sgk3 (112233608): serine/threonine-protein kinase Sgk3 [K13304; EC 2.7.11.1]
- 112234075: serine/threonine-protein kinase Sgk3 isoform X1 [K13304; EC 2.7.11.1]
- foxo1a (112239895): forkhead box protein O1-A [K07201]
- 112218371: forkhead box protein O1-A [K07201]
- 112228186: forkhead box protein O1-A [K07201]
- foxo3b (112217801): forkhead box protein O3B [K09408]
- 112261501: forkhead box protein O3 [K09408]
- 112250331: forkhead box protein O3-like [K09408]
- 112256920: forkhead box protein O3 [K09408]
- 112256219: forkhead box protein O4 [K12358]
- 112220917: forkhead box protein O4 [K12358]
- 112246612: forkhead box protein O3-like [K17847]
- 112246120: forkhead box protein O6-like [K17847]
- grm1a (112232976): metabotropic glutamate receptor 1 isoform X1 [K04603]
- 112217708: metabotropic glutamate receptor 1-like isoform X1 [K04603]
- grm1b (112261499): metabotropic glutamate receptor 1b isoform X1 [K04603]
- 112244609: homer protein homolog 3 isoform X1 [K15010]
- homer3b (112250730): homer protein homolog 3b isoform X1 [K15010]
- 112260318: homer protein homolog 3 isoform X1 [K15010]
- 112220280: LOW QUALITY PROTEIN: homer protein homolog 1 [K15010]
- 112242394: homer protein homolog 2 [K15010]
- 112252119: homer protein homolog 3 isoform X1 [K15010]
- homer1b (112248952): homer protein homolog 1b isoform X1 [K15010]
- 112230821: homer protein homolog 1 [K15010]
- 112216339: arf-GAP with GTPase, ANK repeat and PH domain-containing protein 2 [K17848]
- 112226146: casein kinase I [K08960; EC 2.7.11.1]
- 112258765: casein kinase I [K08960; EC 2.7.11.1]
- 112258792: casein kinase I [K08960; EC 2.7.11.1]
- 112224408: casein kinase I [K08960; EC 2.7.11.1]
- il6 (112235861): interleukin-6 [K05405]
- 112264462: interleukin-6-like isoform X1 [K05405]
- 112236527: interleukin-10 [K05443]
- il10 (121846822): interleukin-10 [K05443]
- 112258660: signal transducer and activator of transcription 3 isoform X1 [K04692]
- 112225989: signal transducer and activator of transcription 3-like isoform X1 [K04692]
- egf (112256330): pro-epidermal growth factor [K04357]
- 112232691: LOW QUALITY PROTEIN: melanoma receptor tyrosine-protein kinase-like [K04361; EC 2.7.10.1]
- 112226767: epidermal growth factor receptor [K04361; EC 2.7.10.1]
- 112260663: epidermal growth factor receptor isoform X1 [K04361; EC 2.7.10.1]
- 112227760: melanoma receptor tyrosine-protein kinase-like [K04361; EC 2.7.10.1]
- 112234604: growth factor receptor-bound protein 2 [K04364]
- 112230281: growth factor receptor-bound protein 2 [K04364]
- 112264096: growth factor receptor-bound protein 2 [K04364]
- 112258867: growth factor receptor-bound protein 2 isoform X1 [K04364]
- 112265983: son of sevenless [K03099]
- 112230419: son of sevenless [K03099]
- sos2 (112262240): LOW QUALITY PROTEIN: son of sevenless homolog 2 [K03099]
- 112255836: son of sevenless [K03099]
- 112252501: GTPase HRas [K02833]
- 112218668: GTPase HRas [K02833]
- 112252543: GTPase KRas isoform X1 [K07827]
- zgc:55558 (112226270): zgc:55558 [K07827]
- kras (112218714): GTPase KRas isoform X1 [K07827]
- 121843711: serine\/threonine-protein kinase B-raf-like [K04365; EC 2.7.11.1]
- raf1a (112215764): raf-1 proto-oncogene, serine/threonine kinase a isoform X1 [K04366; EC 2.7.11.1]
- 112222214: RAF proto-oncogene serine\/threonine-protein kinase [K04366; EC 2.7.11.1]
- araf (112248687): serine/threonine-protein kinase A-Raf [K08845; EC 2.7.11.1]
- 112265332: serine/threonine-protein kinase A-Raf-like isoform X1 [K08845; EC 2.7.11.1]
- map2k1 (112262497): dual specificity mitogen-activated protein kinase kinase 1 isoform X1 [K04368; EC 2.7.12.2]
- map2k2a (112250875): dual specificity mitogen-activated protein kinase kinase 2 [K04369; EC 2.7.12.2]
- 112231367: dual specificity mitogen-activated protein kinase kinase 2 [K04369; EC 2.7.12.2]
- map2k2b (112237794): dual specificity mitogen-activated protein kinase kinase 2b [K04369; EC 2.7.12.2]
- 112262493: mitogen-activated protein kinase 1 [K04371; EC 2.7.11.24]
- mapk3 (112251950): mitogen-activated protein kinase 1 [K04371; EC 2.7.11.24]
- 112251959: mitogen-activated protein kinase 1 [K04371; EC 2.7.11.24]
- 112237408: mitogen-activated protein kinase 1 [K04371; EC 2.7.11.24]
- 112242516: mitogen-activated protein kinase 1 [K04371; EC 2.7.11.24]
- mapk12a (112252549): mitogen-activated protein kinase 12 [K04441; EC 2.7.11.24]
- 112214239: mitogen-activated protein kinase 12 isoform X1 [K04441; EC 2.7.11.24]
- 112214240: mitogen-activated protein kinase 11 isoform X1 [K04441; EC 2.7.11.24]
- 112221631: mitogen-activated protein kinase 14A isoform X1 [K04441; EC 2.7.11.24]
- mapk14a (112221641): mitogen-activated protein kinase 14A isoform X1 [K04441; EC 2.7.11.24]
- mapk13 (112215918): mitogen-activated protein kinase 13 isoform X2 [K04441; EC 2.7.11.24]
- 112254157: mitogen-activated protein kinase 14A isoform X1 [K04441; EC 2.7.11.24]
- 112221833: mitogen-activated protein kinase 14A [K04441; EC 2.7.11.24]
- 112216970: mitogen-activated protein kinase 12 isoform X1 [K04441; EC 2.7.11.24]
- 112216971: mitogen-activated protein kinase 11 [K04441; EC 2.7.11.24]
- 112235071: mitogen-activated protein kinase 14A isoform X1 [K04441; EC 2.7.11.24]
- 112218743: mitogen-activated protein kinase 12 [K04441; EC 2.7.11.24]
- 112216384: mitogen-activated protein kinase 14A isoform X1 [K04441; EC 2.7.11.24]
- cdk2 (112254710): cyclin-dependent kinase 2 [K02206; EC 2.7.11.22]
- 112216259: cyclin-dependent kinase 2 isoform X1 [K02206; EC 2.7.11.22]
- 112252028: protein arginine N-methyltransferase 1 isoform X1 [K11434; EC 2.1.1.319]
- 112252080: protein arginine N-methyltransferase 1 isoform X1 [K11434; EC 2.1.1.319]
- 112253136: forkhead box protein G1 [K09385]
- 112267175: forkhead box protein G1-like [K09385]
- foxg1a (112244930): forkhead box protein G1 [K09385]
- 112265972: forkhead box protein G1-like [K09385]
- 112256829: forkhead box protein G1-like [K09385]
- 112255550: forkhead box protein G1 [K09385]
- ccnb1 (112230962): G2/mitotic-specific cyclin-B1 [K05868]
- 112220405: G2/mitotic-specific cyclin-B1 [K05868]
- 112264049: G2/mitotic-specific cyclin-B1-like [K05868]
- 112249181: G2/mitotic-specific cyclin-B2 isoform X2 [K21770]
- ccnb2 (112263712): G2/mitotic-specific cyclin-B2 isoform X1 [K21770]
- ccnb3 (112259703): G2/mitotic-specific cyclin-B3 isoform X1 [K21771]
- 112231150: G2/mitotic-specific cyclin-B3 [K21771]
- 112218887: G1/S-specific cyclin-D1 [K04503]
- 112252678: G1/S-specific cyclin-D1 [K04503]
- 112263573: G1/S-specific cyclin-D1 [K04503]
- 112249039: G1/S-specific cyclin-D1 [K04503]
- 112214224: G1/S-specific cyclin-D2 [K10151]
- 112252585: G1/S-specific cyclin-D2 [K10151]
- 112216983: G1/S-specific cyclin-D2 [K10151]
- ccnd2a (112218786): G1/S-specific cyclin-D2 isoform X1 [K10151]
- ccndx (112259254): LOW QUALITY PROTEIN: cyclin Dx [K10151]
- 112263138: cyclin-G2 isoform X1 [K10146]
- 112232838: cyclin-G2 [K10146]
- 112257322: cyclin-G2 [K10146]
- 112220028: cyclin-G2 isoform X2 [K10146]
- cdkn2 (112238791): cyclin-dependent kinase 4 inhibitor B [K04685]
- 112230133: cyclin-dependent kinase 4 inhibitor D [K06623]
- cdkn1a (112217839): cyclin-dependent kinase inhibitor 1 isoform X1 [K06625]
- 112254565: cyclin-dependent kinase inhibitor 1C [K06625]
- 112214357: cyclin-dependent kinase inhibitor 1 isoform X1 [K06625]
- 112216848: cyclin-dependent kinase inhibitor 1 isoform X1 [K06625]
- 112214453: cyclin-dependent kinase inhibitor 1B [K06624]
- 112216753: cyclin-dependent kinase inhibitor 1B [K06624]
- 112218171: cyclin-dependent kinase inhibitor 1B [K06624]
- 112240696: cyclin-dependent kinase inhibitor 1B [K06624]
- rbl2 (112218825): retinoblastoma-like protein 2 isoform X1 [K16332]
- 112252634: retinoblastoma-like protein 2 isoform X1 [K16332]
- 112264064: retinoblastoma-like protein 2 [K16332]
- 112249362: retinoblastoma-like protein 2 isoform X1 [K16332]
- plk1 (112241904): serine/threonine-protein kinase PLK1 isoform X1 [K06631; EC 2.7.11.21]
- 112220000: serine/threonine-protein kinase PLK2 [K08861; EC 2.7.11.21]
- 112248580: serine/threonine-protein kinase PLK2 [K08861; EC 2.7.11.21]
- plk2b (112262795): serine/threonine-protein kinase PLK2b [K08861; EC 2.7.11.21]
- 112260461: serine/threonine-protein kinase PLK3 [K08862; EC 2.7.11.21]
- plk3 (112226947): serine/threonine-protein kinase PLK3 [K08862; EC 2.7.11.21]
- 112256743: serine/threonine-protein kinase PLK4-like isoform X1 [K08863; EC 2.7.11.21]
- 112250716: growth arrest and DNA damage-inducible protein GADD45 beta [K04402]
- gadd45ab (112251192): growth arrest and DNA-damage-inducible, alpha, b [K04402]
- 112260284: growth arrest and DNA damage-inducible protein GADD45 alpha isoform X1 [K04402]
- 112249878: growth arrest and DNA damage-inducible protein GADD45 alpha [K04402]
- 112252104: growth arrest and DNA damage-inducible protein GADD45 beta [K04402]
- 112263967: growth arrest and DNA damage-inducible protein GADD45 gamma [K04402]
- 112230512: growth arrest and DNA damage-inducible protein GADD45 gamma-like [K04402]
- gadd45gb.1 (112219828): growth arrest and DNA-damage-inducible, gamma b, tandem duplicate 1 [K04402]
- 112219829: growth arrest and DNA damage-inducible protein GADD45 gamma-like [K04402]
- 112230565: growth arrest and DNA damage-inducible protein GADD45 gamma-like [K04402]
- gadd45ga (112248817): growth arrest and DNA-damage-inducible, gamma a [K04402]
- 112227088: growth arrest and DNA damage-inducible protein GADD45 alpha [K04402]
- 112251074: tumor necrosis factor ligand superfamily member 6 [K04389]
- 112248671: tumor necrosis factor ligand superfamily member 6-like isoform X1 [K04389]
- 112263074: tumor necrosis factor ligand superfamily member 6 [K04389]
- bcl2l11 (112253141): bcl-2-like protein 11 isoform X2 [K16341]
- 112255614: bcl-2-like protein 11 isoform X1 [K16341]
- tnfsf10 (112227478): tumor necrosis factor ligand superfamily member 10 [K04721]
- 112236919: tumor necrosis factor ligand superfamily member 10 [K04721]
- 112260186: B-cell lymphoma 6 protein [K15618]
- 112227128: B-cell lymphoma 6 protein isoform X1 [K15618]
- 121846647: B-cell lymphoma 6 protein homolog [K15618]
- 112247788: B-cell lymphoma 6 protein-like isoform X1 [K15618]
- zgc:73226 (112257438): BCL2/adenovirus E1B 19 kDa protein-interacting protein 3 [K15464]
- 112253054: BCL2/adenovirus E1B 19 kDa protein-interacting protein 3 [K15464]
- 112214475: BCL2/adenovirus E1B 19 kDa protein-interacting protein 3-like isoform X1 [K15464]
- 112236301: BCL2/adenovirus E1B 19 kDa protein-interacting protein 3-like [K15464]
- 112240763: ubiquitin-like protein ATG12 [K08336]
- 112247686: ubiquitin-like protein ATG12 [K08336]
- 112253764: gamma-aminobutyric acid receptor-associated protein-like 1 [K08341]
- 112214757: gamma-aminobutyric acid receptor-associated protein [K08341]
- gabarapl2 (112252285): gamma-aminobutyric acid receptor-associated protein-like 2 [K08341]
- 112229012: gamma-aminobutyric acid receptor-associated protein isoform X1 [K08341]
- 112225868: gamma-aminobutyric acid receptor-associated protein-like 1 [K08341]
- 112238146: gamma-aminobutyric acid receptor-associated protein-like 2 [K08341]
- 112260042: gamma-aminobutyric acid receptor-associated protein-like [K08341]
- cat (112218377): catalase isoform X1 [K03781; EC 1.11.1.6]
- 112230404: catalase [K03781; EC 1.11.1.6]
- 112265579: catalase [K03781; EC 1.11.1.6]
- sod2 (112250306): superoxide dismutase [Mn], mitochondrial [K04564; EC 1.15.1.1]
- atm (112267156): serine-protein kinase ATM isoform X1 [K04728; EC 2.7.11.1]
- pck2 (112227813): phosphoenolpyruvate carboxykinase, cytosolic [GTP] isoform X1 [K01596; EC 4.1.1.32]
- pck1 (112266975): phosphoenolpyruvate carboxykinase, cytosolic [GTP] [K01596; EC 4.1.1.32]
- 112215306: LOW QUALITY PROTEIN: phosphoenolpyruvate carboxykinase, cytosolic [GTP] [K01596; EC 4.1.1.32]
- 112258789: glucose-6-phosphatase catalytic subunit 1 [K01084; EC 3.1.3.9]
- 112224175: glucose-6-phosphatase catalytic subunit 1-like isoform X1 [K01084; EC 3.1.3.9]
- 112224176: glucose-6-phosphatase catalytic subunit 1 [K01084; EC 3.1.3.9]
- 112236295: glucose-6-phosphatase 2 isoform X1 [K01084; EC 3.1.3.9]
- g6pc3 (112224512): glucose-6-phosphatase 3 [K01084; EC 3.1.3.9]
- 112223541: glucose-6-phosphatase catalytic subunit 1 [K01084; EC 3.1.3.9]
- 112257526: interleukin-7 receptor subunit alpha [K05072]
- il7r (112219510): interleukin-7 receptor subunit alpha isoform X1 [K05072]
- klf2a (112250790): Krueppel-like factor 2 [K17845]
- 112252192: Krueppel-like factor 2 [K17845]
- 112239790: Krueppel-like factor 2 [K17845]
- 112226589: Krueppel-like factor 2 [K17845]
- s1pr1 (112252084): sphingosine 1-phosphate receptor 1 [K04288]
- 112251541: sphingosine 1-phosphate receptor 1 [K04288]
- 112250771: sphingosine 1-phosphate receptor 4 [K04293]
- 112252176: sphingosine 1-phosphate receptor 4 [K04293]
- rag1 (112218685): V(D)J recombination-activating protein 1 [K10628; EC 2.3.2.27]
- rag2 (112218682): V(D)J recombination-activating protein 2 [K10988]
- fbxo25 (112217736): F-box only protein 25 [K10305]
- 112241695: F-box only protein 32 [K10305]

## Compounds on the reference map, across all species
ADP; AMP; L-Glutamate; D-Glucose; Phosphatidylinositol-3,4,5-trisphosphate

## Related pathways
- Glycolysis / Gluconeogenesis; Citrate cycle (TCA cycle); Oxidative phosphorylation; MAPK signaling pathway; Cell cycle; Ubiquitin mediated proteolysis; Autophagy - animal; Apoptosis; TGF-beta signaling pathway; Insulin signaling pathway
